Glycerolipid metabolism in Schizosaccharomyces pombe (part 5 of 7)
Subsystem of ecModel (Yeast-Species-GEMs, ec_Schizosaccharomyces_pombe_GEM), a genome-scale metabolic model of Schizosaccharomyces pombe. It holds 716 reactions and 24 genes.

358. PC (1-18:1, 2-16:1) diacylglycerol (1-18:1, 2-18:1) acyltransferase, ER membrane (No1)
   diglyceride (1-18:1, 2-18:1) [endoplasmic reticulum membrane] + phosphatidylcholine (1-18:1, 2-16:1) [endoplasmic reticulum membrane] + 0.080221 prot_O94680 [cytoplasm] => triglyceride (1-18:1, 2-18:1, 3-16:1) [endoplasmic reticulum membrane] + 1-acylglycerophosphocholine (18:1) [endoplasmic reticulum membrane]
   Genes: LRO1 [PDAT_SCHPO]

359. PC (1-18:1, 2-18:1) diacylglycerol (1-18:1, 2-18:1) acyltransferase, ER membrane (reversible) (No1)
   triglyceride (1-18:1, 2-18:1, 3-18:1) [endoplasmic reticulum membrane] + 1-acylglycerophosphocholine (18:1) [endoplasmic reticulum membrane] + 0.080221 prot_O94680 [cytoplasm] => diglyceride (1-18:1, 2-18:1) [endoplasmic reticulum membrane] + phosphatidylcholine (1-18:1, 2-18:1) [endoplasmic reticulum membrane]
   Genes: LRO1 [PDAT_SCHPO]

360. PC (1-16:0, 2-18:1) diacylglycerol (1-18:1, 2-18:1) acyltransferase, ER membrane (No1)
   diglyceride (1-18:1, 2-18:1) [endoplasmic reticulum membrane] + phosphatidylcholine (1-16:0, 2-18:1) [endoplasmic reticulum membrane] + 0.080221 prot_O94680 [cytoplasm] => triglyceride (1-18:1, 2-18:1, 3-18:1) [endoplasmic reticulum membrane] + 1-acylglycerophosphocholine (16:0) [endoplasmic reticulum membrane]
   Genes: LRO1 [PDAT_SCHPO]

361. PC (1-16:1, 2-18:1) diacylglycerol (1-18:1, 2-18:1) acyltransferase, ER membrane (reversible) (No1)
   triglyceride (1-18:1, 2-18:1, 3-18:1) [endoplasmic reticulum membrane] + 1-acylglycerophosphocholine (16:1) [endoplasmic reticulum membrane] + 0.080221 prot_O94680 [cytoplasm] => diglyceride (1-18:1, 2-18:1) [endoplasmic reticulum membrane] + phosphatidylcholine (1-16:1, 2-18:1) [endoplasmic reticulum membrane]
   Genes: LRO1 [PDAT_SCHPO]

362. PC (1-16:1, 2-18:1) diacylglycerol (1-18:1, 2-18:1) acyltransferase, ER membrane (No1)
   diglyceride (1-18:1, 2-18:1) [endoplasmic reticulum membrane] + phosphatidylcholine (1-16:1, 2-18:1) [endoplasmic reticulum membrane] + 0.080221 prot_O94680 [cytoplasm] => triglyceride (1-18:1, 2-18:1, 3-18:1) [endoplasmic reticulum membrane] + 1-acylglycerophosphocholine (16:1) [endoplasmic reticulum membrane]
   Genes: LRO1 [PDAT_SCHPO]

363. PC (1-18:0, 2-18:1) diacylglycerol (1-18:1, 2-18:1) acyltransferase, ER membrane (No1)
   diglyceride (1-18:1, 2-18:1) [endoplasmic reticulum membrane] + phosphatidylcholine (1-18:0, 2-18:1) [endoplasmic reticulum membrane] + 0.080221 prot_O94680 [cytoplasm] => triglyceride (1-18:1, 2-18:1, 3-18:1) [endoplasmic reticulum membrane] + 1-acylglycerophosphocholine (18:0) [endoplasmic reticulum membrane]
   Genes: LRO1 [PDAT_SCHPO]

364. PC (1-18:1, 2-18:1) diacylglycerol (1-18:1, 2-18:1) acyltransferase, ER membrane (No1)
   diglyceride (1-18:1, 2-18:1) [endoplasmic reticulum membrane] + phosphatidylcholine (1-18:1, 2-18:1) [endoplasmic reticulum membrane] + 0.080221 prot_O94680 [cytoplasm] => triglyceride (1-18:1, 2-18:1, 3-18:1) [endoplasmic reticulum membrane] + 1-acylglycerophosphocholine (18:1) [endoplasmic reticulum membrane]
   Genes: LRO1 [PDAT_SCHPO]

365. PC (1-18:1, 2-18:1) diacylglycerol (1-16:0, 2-16:1) acyltransferase, ER membrane (No1)
   diglyceride (1-16:0, 2-16:1) [endoplasmic reticulum membrane] + phosphatidylcholine (1-18:1, 2-18:1) [endoplasmic reticulum membrane] + 0.080221 prot_O94680 [cytoplasm] => triglyceride (1-16:0, 2-16:1, 3-18:1) [endoplasmic reticulum membrane] + 1-acylglycerophosphocholine (18:1) [endoplasmic reticulum membrane]
   Genes: LRO1 [PDAT_SCHPO]

366. PC (1-18:1, 2-18:1) diacylglycerol (1-16:1, 2-16:1) acyltransferase, ER membrane (No1)
   diglyceride (1-16:1, 2-16:1) [endoplasmic reticulum membrane] + phosphatidylcholine (1-18:1, 2-18:1) [endoplasmic reticulum membrane] + 0.080221 prot_O94680 [cytoplasm] => triglyceride (1-16:1, 2-16:1, 3-18:1) [endoplasmic reticulum membrane] + 1-acylglycerophosphocholine (18:1) [endoplasmic reticulum membrane]
   Genes: LRO1 [PDAT_SCHPO]

367. PC (1-18:1, 2-18:1) diacylglycerol (1-18:0, 2-16:1) acyltransferase, ER membrane (No1)
   diglyceride (1-18:0, 2-16:1) [endoplasmic reticulum membrane] + phosphatidylcholine (1-18:1, 2-18:1) [endoplasmic reticulum membrane] + 0.080221 prot_O94680 [cytoplasm] => triglyceride (1-18:0, 2-16:1, 3-18:1) [endoplasmic reticulum membrane] + 1-acylglycerophosphocholine (18:1) [endoplasmic reticulum membrane]
   Genes: LRO1 [PDAT_SCHPO]

368. PC (1-18:1, 2-18:1) diacylglycerol (1-18:1, 2-16:1) acyltransferase, ER membrane (No1)
   diglyceride (1-18:1, 2-16:1) [endoplasmic reticulum membrane] + phosphatidylcholine (1-18:1, 2-18:1) [endoplasmic reticulum membrane] + 0.080221 prot_O94680 [cytoplasm] => triglyceride (1-18:1, 2-16:1, 3-18:1) [endoplasmic reticulum membrane] + 1-acylglycerophosphocholine (18:1) [endoplasmic reticulum membrane]
   Genes: LRO1 [PDAT_SCHPO]

369. PC (1-18:1, 2-18:1) diacylglycerol (1-16:0, 2-18:1) acyltransferase, ER membrane (No1)
   diglyceride (1-16:0, 2-18:1) [endoplasmic reticulum membrane] + phosphatidylcholine (1-18:1, 2-18:1) [endoplasmic reticulum membrane] + 0.080221 prot_O94680 [cytoplasm] => triglyceride (1-16:0, 2-18:1, 3-18:1) [endoplasmic reticulum membrane] + 1-acylglycerophosphocholine (18:1) [endoplasmic reticulum membrane]
   Genes: LRO1 [PDAT_SCHPO]

370. PC (1-18:1, 2-18:1) diacylglycerol (1-16:1, 2-18:1) acyltransferase, ER membrane (No1)
   diglyceride (1-16:1, 2-18:1) [endoplasmic reticulum membrane] + phosphatidylcholine (1-18:1, 2-18:1) [endoplasmic reticulum membrane] + 0.080221 prot_O94680 [cytoplasm] => triglyceride (1-16:1, 2-18:1, 3-18:1) [endoplasmic reticulum membrane] + 1-acylglycerophosphocholine (18:1) [endoplasmic reticulum membrane]
   Genes: LRO1 [PDAT_SCHPO]

371. PC (1-18:1, 2-18:1) diacylglycerol (1-18:0, 2-18:1) acyltransferase, ER membrane (No1)
   diglyceride (1-18:0, 2-18:1) [endoplasmic reticulum membrane] + phosphatidylcholine (1-18:1, 2-18:1) [endoplasmic reticulum membrane] + 0.080221 prot_O94680 [cytoplasm] => triglyceride (1-18:0, 2-18:1, 3-18:1) [endoplasmic reticulum membrane] + 1-acylglycerophosphocholine (18:1) [endoplasmic reticulum membrane]
   Genes: LRO1 [PDAT_SCHPO]

372. PC (1-18:0, 2-18:1) diacylglycerol (1-16:1, 2-16:1) acyltransferase, ER membrane (No1)
   diglyceride (1-16:1, 2-16:1) [endoplasmic reticulum membrane] + phosphatidylcholine (1-18:0, 2-18:1) [endoplasmic reticulum membrane] + 0.080221 prot_O94680 [cytoplasm] => triglyceride (1-16:1, 2-16:1, 3-18:1) [endoplasmic reticulum membrane] + 1-acylglycerophosphocholine (18:0) [endoplasmic reticulum membrane]
   Genes: LRO1 [PDAT_SCHPO]

373. PC (1-18:0, 2-18:1) diacylglycerol (1-18:0, 2-16:1) acyltransferase, ER membrane (No1)
   diglyceride (1-18:0, 2-16:1) [endoplasmic reticulum membrane] + phosphatidylcholine (1-18:0, 2-18:1) [endoplasmic reticulum membrane] + 0.080221 prot_O94680 [cytoplasm] => triglyceride (1-18:0, 2-16:1, 3-18:1) [endoplasmic reticulum membrane] + 1-acylglycerophosphocholine (18:0) [endoplasmic reticulum membrane]
   Genes: LRO1 [PDAT_SCHPO]

374. PC (1-18:0, 2-18:1) diacylglycerol (1-18:1, 2-16:1) acyltransferase, ER membrane (No1)
   diglyceride (1-18:1, 2-16:1) [endoplasmic reticulum membrane] + phosphatidylcholine (1-18:0, 2-18:1) [endoplasmic reticulum membrane] + 0.080221 prot_O94680 [cytoplasm] => triglyceride (1-18:1, 2-16:1, 3-18:1) [endoplasmic reticulum membrane] + 1-acylglycerophosphocholine (18:0) [endoplasmic reticulum membrane]
   Genes: LRO1 [PDAT_SCHPO]

375. PC (1-18:0, 2-18:1) diacylglycerol (1-16:0, 2-18:1) acyltransferase, ER membrane (No1)
   diglyceride (1-16:0, 2-18:1) [endoplasmic reticulum membrane] + phosphatidylcholine (1-18:0, 2-18:1) [endoplasmic reticulum membrane] + 0.080221 prot_O94680 [cytoplasm] => triglyceride (1-16:0, 2-18:1, 3-18:1) [endoplasmic reticulum membrane] + 1-acylglycerophosphocholine (18:0) [endoplasmic reticulum membrane]
   Genes: LRO1 [PDAT_SCHPO]

376. PC (1-18:0, 2-18:1) diacylglycerol (1-16:1, 2-18:1) acyltransferase, ER membrane (No1)
   diglyceride (1-16:1, 2-18:1) [endoplasmic reticulum membrane] + phosphatidylcholine (1-18:0, 2-18:1) [endoplasmic reticulum membrane] + 0.080221 prot_O94680 [cytoplasm] => triglyceride (1-16:1, 2-18:1, 3-18:1) [endoplasmic reticulum membrane] + 1-acylglycerophosphocholine (18:0) [endoplasmic reticulum membrane]
   Genes: LRO1 [PDAT_SCHPO]

377. PC (1-18:0, 2-18:1) diacylglycerol (1-18:0, 2-18:1) acyltransferase, ER membrane (No1)
   diglyceride (1-18:0, 2-18:1) [endoplasmic reticulum membrane] + phosphatidylcholine (1-18:0, 2-18:1) [endoplasmic reticulum membrane] + 0.080221 prot_O94680 [cytoplasm] => triglyceride (1-18:0, 2-18:1, 3-18:1) [endoplasmic reticulum membrane] + 1-acylglycerophosphocholine (18:0) [endoplasmic reticulum membrane]
   Genes: LRO1 [PDAT_SCHPO]

378. diacylglycerol acyltransferase (1-18:1, 2-18:1, 3-18:1), ER membrane (No2)
   2.69e-08 prot_Q10269 [cytoplasm] + pmet_r_2399 [endoplasmic reticulum membrane] => CoA [endoplasmic reticulum membrane] + triglyceride (1-18:1, 2-18:1, 3-18:1) [endoplasmic reticulum membrane]
   Genes: ARE2 [AREH1_SCHPO]

379. diacylglycerol acyltransferase (1-18:1, 2-18:1, 3-18:1), ER membrane (No3)
   0.00030193 prot_O74850 [cytoplasm] + pmet_r_2399 [endoplasmic reticulum membrane] => CoA [endoplasmic reticulum membrane] + triglyceride (1-18:1, 2-18:1, 3-18:1) [endoplasmic reticulum membrane]
   Genes: DGA1 [DGAT2_SCHPO]

380. diacylglycerol acyltransferase (1-18:1, 2-18:1, 3-16:1), ER membrane (No2)
   2.69e-08 prot_Q10269 [cytoplasm] + pmet_r_2383 [endoplasmic reticulum membrane] => CoA [endoplasmic reticulum membrane] + triglyceride (1-18:1, 2-18:1, 3-16:1) [endoplasmic reticulum membrane]
   Genes: ARE2 [AREH1_SCHPO]

381. diacylglycerol acyltransferase (1-18:1, 2-18:1, 3-16:1), ER membrane (No3)
   0.00030193 prot_O74850 [cytoplasm] + pmet_r_2383 [endoplasmic reticulum membrane] => CoA [endoplasmic reticulum membrane] + triglyceride (1-18:1, 2-18:1, 3-16:1) [endoplasmic reticulum membrane]
   Genes: DGA1 [DGAT2_SCHPO]

382. diacylglycerol acyltransferase (1-18:0, 2-18:1, 3-18:1), ER membrane (No2)
   2.69e-08 prot_Q10269 [cytoplasm] + pmet_r_2397 [endoplasmic reticulum membrane] => CoA [endoplasmic reticulum membrane] + triglyceride (1-18:0, 2-18:1, 3-18:1) [endoplasmic reticulum membrane]
   Genes: ARE2 [AREH1_SCHPO]

383. diacylglycerol acyltransferase (1-18:0, 2-18:1, 3-18:1), ER membrane (No3)
   0.00030193 prot_O74850 [cytoplasm] + pmet_r_2397 [endoplasmic reticulum membrane] => CoA [endoplasmic reticulum membrane] + triglyceride (1-18:0, 2-18:1, 3-18:1) [endoplasmic reticulum membrane]
   Genes: DGA1 [DGAT2_SCHPO]

384. diacylglycerol acyltransferase (1-18:0, 2-18:1, 3-16:1), ER membrane (No2)
   2.69e-08 prot_Q10269 [cytoplasm] + pmet_r_2381 [endoplasmic reticulum membrane] => CoA [endoplasmic reticulum membrane] + triglyceride (1-18:0, 2-18:1, 3-16:1) [endoplasmic reticulum membrane]
   Genes: ARE2 [AREH1_SCHPO]

385. diacylglycerol acyltransferase (1-18:0, 2-18:1, 3-16:1), ER membrane (No3)
   0.00030193 prot_O74850 [cytoplasm] + pmet_r_2381 [endoplasmic reticulum membrane] => CoA [endoplasmic reticulum membrane] + triglyceride (1-18:0, 2-18:1, 3-16:1) [endoplasmic reticulum membrane]
   Genes: DGA1 [DGAT2_SCHPO]

386. diacylglycerol acyltransferase (1-16:1, 2-18:1, 3-18:1), ER membrane (No2)
   2.69e-08 prot_Q10269 [cytoplasm] + pmet_r_2395 [endoplasmic reticulum membrane] => CoA [endoplasmic reticulum membrane] + triglyceride (1-16:1, 2-18:1, 3-18:1) [endoplasmic reticulum membrane]
   Genes: ARE2 [AREH1_SCHPO]

387. diacylglycerol acyltransferase (1-16:1, 2-18:1, 3-18:1), ER membrane (No3)
   0.00030193 prot_O74850 [cytoplasm] + pmet_r_2395 [endoplasmic reticulum membrane] => CoA [endoplasmic reticulum membrane] + triglyceride (1-16:1, 2-18:1, 3-18:1) [endoplasmic reticulum membrane]
   Genes: DGA1 [DGAT2_SCHPO]

388. diacylglycerol acyltransferase (1-16:1, 2-18:1, 3-16:1), ER membrane (No2)
   2.69e-08 prot_Q10269 [cytoplasm] + pmet_r_2379 [endoplasmic reticulum membrane] => CoA [endoplasmic reticulum membrane] + triglyceride (1-16:1, 2-18:1, 3-16:1) [endoplasmic reticulum membrane]
   Genes: ARE2 [AREH1_SCHPO]

389. diacylglycerol acyltransferase (1-16:1, 2-18:1, 3-16:1), ER membrane (No3)
   0.00030193 prot_O74850 [cytoplasm] + pmet_r_2379 [endoplasmic reticulum membrane] => CoA [endoplasmic reticulum membrane] + triglyceride (1-16:1, 2-18:1, 3-16:1) [endoplasmic reticulum membrane]
   Genes: DGA1 [DGAT2_SCHPO]

390. diacylglycerol acyltransferase (1-16:0, 2-18:1, 3-18:1), ER membrane (No2)
   2.69e-08 prot_Q10269 [cytoplasm] + pmet_r_2393 [endoplasmic reticulum membrane] => CoA [endoplasmic reticulum membrane] + triglyceride (1-16:0, 2-18:1, 3-18:1) [endoplasmic reticulum membrane]
   Genes: ARE2 [AREH1_SCHPO]

391. diacylglycerol acyltransferase (1-16:0, 2-18:1, 3-18:1), ER membrane (No3)
   0.00030193 prot_O74850 [cytoplasm] + pmet_r_2393 [endoplasmic reticulum membrane] => CoA [endoplasmic reticulum membrane] + triglyceride (1-16:0, 2-18:1, 3-18:1) [endoplasmic reticulum membrane]
   Genes: DGA1 [DGAT2_SCHPO]

392. diacylglycerol acyltransferase (1-16:0, 2-18:1, 3-16:1), ER membrane (No2)
   2.69e-08 prot_Q10269 [cytoplasm] + pmet_r_2377 [endoplasmic reticulum membrane] => CoA [endoplasmic reticulum membrane] + triglyceride (1-16:0, 2-18:1, 3-16:1) [endoplasmic reticulum membrane]
   Genes: ARE2 [AREH1_SCHPO]

393. diacylglycerol acyltransferase (1-16:0, 2-18:1, 3-16:1), ER membrane (No3)
   0.00030193 prot_O74850 [cytoplasm] + pmet_r_2377 [endoplasmic reticulum membrane] => CoA [endoplasmic reticulum membrane] + triglyceride (1-16:0, 2-18:1, 3-16:1) [endoplasmic reticulum membrane]
   Genes: DGA1 [DGAT2_SCHPO]

394. diacylglycerol acyltransferase (1-18:1, 2-16:1, 3-18:1), ER membrane (No2)
   2.69e-08 prot_Q10269 [cytoplasm] + pmet_r_2398 [endoplasmic reticulum membrane] => CoA [endoplasmic reticulum membrane] + triglyceride (1-18:1, 2-16:1, 3-18:1) [endoplasmic reticulum membrane]
   Genes: ARE2 [AREH1_SCHPO]

395. diacylglycerol acyltransferase (1-18:1, 2-16:1, 3-18:1), ER membrane (No3)
   0.00030193 prot_O74850 [cytoplasm] + pmet_r_2398 [endoplasmic reticulum membrane] => CoA [endoplasmic reticulum membrane] + triglyceride (1-18:1, 2-16:1, 3-18:1) [endoplasmic reticulum membrane]
   Genes: DGA1 [DGAT2_SCHPO]

396. diacylglycerol acyltransferase (1-18:1, 2-16:1, 3-16:1), ER membrane (No2)
   2.69e-08 prot_Q10269 [cytoplasm] + pmet_r_2382 [endoplasmic reticulum membrane] => CoA [endoplasmic reticulum membrane] + triglyceride (1-18:1, 2-16:1, 3-16:1) [endoplasmic reticulum membrane]
   Genes: ARE2 [AREH1_SCHPO]

397. diacylglycerol acyltransferase (1-18:1, 2-16:1, 3-16:1), ER membrane (No3)
   0.00030193 prot_O74850 [cytoplasm] + pmet_r_2382 [endoplasmic reticulum membrane] => CoA [endoplasmic reticulum membrane] + triglyceride (1-18:1, 2-16:1, 3-16:1) [endoplasmic reticulum membrane]
   Genes: DGA1 [DGAT2_SCHPO]

398. diacylglycerol acyltransferase (1-18:0, 2-16:1, 3-18:1), ER membrane (No2)
   2.69e-08 prot_Q10269 [cytoplasm] + pmet_r_2396 [endoplasmic reticulum membrane] => CoA [endoplasmic reticulum membrane] + triglyceride (1-18:0, 2-16:1, 3-18:1) [endoplasmic reticulum membrane]
   Genes: ARE2 [AREH1_SCHPO]

399. diacylglycerol acyltransferase (1-18:0, 2-16:1, 3-18:1), ER membrane (No3)
   0.00030193 prot_O74850 [cytoplasm] + pmet_r_2396 [endoplasmic reticulum membrane] => CoA [endoplasmic reticulum membrane] + triglyceride (1-18:0, 2-16:1, 3-18:1) [endoplasmic reticulum membrane]
   Genes: DGA1 [DGAT2_SCHPO]

400. diacylglycerol acyltransferase (1-18:0, 2-16:1, 3-16:1), ER membrane (No2)
   2.69e-08 prot_Q10269 [cytoplasm] + pmet_r_2380 [endoplasmic reticulum membrane] => CoA [endoplasmic reticulum membrane] + triglyceride (1-18:0, 2-16:1, 3-16:1) [endoplasmic reticulum membrane]
   Genes: ARE2 [AREH1_SCHPO]

401. diacylglycerol acyltransferase (1-18:0, 2-16:1, 3-16:1), ER membrane (No3)
   0.00030193 prot_O74850 [cytoplasm] + pmet_r_2380 [endoplasmic reticulum membrane] => CoA [endoplasmic reticulum membrane] + triglyceride (1-18:0, 2-16:1, 3-16:1) [endoplasmic reticulum membrane]
   Genes: DGA1 [DGAT2_SCHPO]

402. diacylglycerol acyltransferase (1-16:1, 2-16:1, 3-18:1), ER membrane (No2)
   2.69e-08 prot_Q10269 [cytoplasm] + pmet_r_2394 [endoplasmic reticulum membrane] => CoA [endoplasmic reticulum membrane] + triglyceride (1-16:1, 2-16:1, 3-18:1) [endoplasmic reticulum membrane]
   Genes: ARE2 [AREH1_SCHPO]

403. diacylglycerol acyltransferase (1-16:1, 2-16:1, 3-18:1), ER membrane (No3)
   0.00030193 prot_O74850 [cytoplasm] + pmet_r_2394 [endoplasmic reticulum membrane] => CoA [endoplasmic reticulum membrane] + triglyceride (1-16:1, 2-16:1, 3-18:1) [endoplasmic reticulum membrane]
   Genes: DGA1 [DGAT2_SCHPO]

404. diacylglycerol acyltransferase (1-16:1, 2-16:1, 3-16:1), ER membrane (No2)
   2.69e-08 prot_Q10269 [cytoplasm] + pmet_r_2378 [endoplasmic reticulum membrane] => CoA [endoplasmic reticulum membrane] + triglyceride (1-16:1, 2-16:1, 3-16:1) [endoplasmic reticulum membrane]
   Genes: ARE2 [AREH1_SCHPO]

405. diacylglycerol acyltransferase (1-16:1, 2-16:1, 3-16:1), ER membrane (No3)
   0.00030193 prot_O74850 [cytoplasm] + pmet_r_2378 [endoplasmic reticulum membrane] => CoA [endoplasmic reticulum membrane] + triglyceride (1-16:1, 2-16:1, 3-16:1) [endoplasmic reticulum membrane]
   Genes: DGA1 [DGAT2_SCHPO]

406. diacylglycerol acyltransferase (1-16:0, 2-16:1, 3-18:1), ER membrane (No2)
   2.69e-08 prot_Q10269 [cytoplasm] + pmet_r_2392 [endoplasmic reticulum membrane] => CoA [endoplasmic reticulum membrane] + triglyceride (1-16:0, 2-16:1, 3-18:1) [endoplasmic reticulum membrane]
   Genes: ARE2 [AREH1_SCHPO]

407. diacylglycerol acyltransferase (1-16:0, 2-16:1, 3-18:1), ER membrane (No3)
   0.00030193 prot_O74850 [cytoplasm] + pmet_r_2392 [endoplasmic reticulum membrane] => CoA [endoplasmic reticulum membrane] + triglyceride (1-16:0, 2-16:1, 3-18:1) [endoplasmic reticulum membrane]
   Genes: DGA1 [DGAT2_SCHPO]

408. diacylglycerol acyltransferase (1-16:0, 2-16:1, 3-16:1), ER membrane (No2)
   2.69e-08 prot_Q10269 [cytoplasm] + pmet_r_2376 [endoplasmic reticulum membrane] => CoA [endoplasmic reticulum membrane] + triglyceride (1-16:0, 2-16:1, 3-16:1) [endoplasmic reticulum membrane]
   Genes: ARE2 [AREH1_SCHPO]

409. diacylglycerol acyltransferase (1-16:0, 2-16:1, 3-16:1), ER membrane (No3)
   0.00030193 prot_O74850 [cytoplasm] + pmet_r_2376 [endoplasmic reticulum membrane] => CoA [endoplasmic reticulum membrane] + triglyceride (1-16:0, 2-16:1, 3-16:1) [endoplasmic reticulum membrane]
   Genes: DGA1 [DGAT2_SCHPO]

410. 1-acyl-sn-glycerol-3-phosphate acyltransferase (1-16:0, 2-18:1), ER membrane (arm)
   oleoyl-CoA + 1-acyl-sn-glycerol 3-phosphate (16:0) => pmet_r_2333  (endoplasmic reticulum membrane)
   Genes: SLC1 [YLD2_SCHPO] or ALE1 [ALE1_SCHPO]

411. 1-acyl-sn-glycerol-3-phosphate acyltransferase (1-16:0, 2-18:1), ER membrane (No1)
   pmet_r_2333 [endoplasmic reticulum membrane] + 0.0037037 prot_Q9US20 [cytoplasm] => CoA [endoplasmic reticulum membrane] + phosphatidate (1-16:0, 2-18:1) [endoplasmic reticulum membrane]
   Genes: SLC1 [YLD2_SCHPO]

412. PA phosphatase (1-16:0, 2-18:1), ER membrane, EC 3.1.3.4
   H2O + phosphatidate (1-16:0, 2-18:1) => phosphate + diglyceride (1-16:0, 2-18:1)  (endoplasmic reticulum membrane)
   Genes: PAH1 [NED1_SCHPO]

413. 1-acyl-sn-glycerol-3-phosphate acyltransferase (1-16:0, 2-18:1), ER membrane (No2)
   8.2305e-06 prot_O42916 [cytoplasm] + pmet_r_2333 [endoplasmic reticulum membrane] => CoA [endoplasmic reticulum membrane] + phosphatidate (1-16:0, 2-18:1) [endoplasmic reticulum membrane]
   Genes: ALE1 [ALE1_SCHPO]

414. glycerol-3-phosphate acyltransferase (16:0), ER membrane (No2)
   pmet_r_2308 [endoplasmic reticulum membrane] + 0.0030259 prot_P36148 [cytoplasm] => CoA [endoplasmic reticulum membrane] + 1-acyl-sn-glycerol 3-phosphate (16:0) [endoplasmic reticulum membrane]
   Genes: GPT2 [YKR067W]

415. glycerol-3-phosphate acyltransferase (16:1), ER membrane (arm)
   palmitoleoyl-CoA(4-) + glycerol 3-phosphate => pmet_r_2309  (endoplasmic reticulum membrane)
   Genes: SCT1 [YOL4_SCHPO] or GPT2 [YKR067W]

416. glycerol-3-phosphate acyltransferase (16:1), ER membrane (No1)
   5.8851e-06 prot_Q9P7P0 [cytoplasm] + pmet_r_2309 [endoplasmic reticulum membrane] => CoA [endoplasmic reticulum membrane] + 1-acyl-sn-glycerol 3-phosphate (16:1) [endoplasmic reticulum membrane]
   Genes: SCT1 [YOL4_SCHPO]

417. 1-acyl-sn-glycerol-3-phosphate acyltransferase (1-16:1, 2-16:1), ER membrane (No1)
   palmitoleoyl-CoA(4-) [endoplasmic reticulum membrane] + 1-acyl-sn-glycerol 3-phosphate (16:1) [endoplasmic reticulum membrane] + 8.2305e-06 prot_O42916 [cytoplasm] => CoA [endoplasmic reticulum membrane] + phosphatidate (1-16:1, 2-16:1) [endoplasmic reticulum membrane]
   Genes: ALE1 [ALE1_SCHPO]

418. PA phosphatase (1-16:1, 2-16:1), ER membrane, EC 3.1.3.4
   H2O + phosphatidate (1-16:1, 2-16:1) => phosphate + diglyceride (1-16:1, 2-16:1)  (endoplasmic reticulum membrane)
   Genes: PAH1 [NED1_SCHPO]

419. 1-acyl-sn-glycerol-3-phosphate acyltransferase (1-16:1, 2-18:1), ER membrane (arm)
   oleoyl-CoA + 1-acyl-sn-glycerol 3-phosphate (16:1) => pmet_r_2335  (endoplasmic reticulum membrane)
   Genes: SLC1 [YLD2_SCHPO] or ALE1 [ALE1_SCHPO]

420. 1-acyl-sn-glycerol-3-phosphate acyltransferase (1-16:1, 2-18:1), ER membrane (No1)
   0.0037037 prot_Q9US20 [cytoplasm] + pmet_r_2335 [endoplasmic reticulum membrane] => CoA [endoplasmic reticulum membrane] + phosphatidate (1-16:1, 2-18:1) [endoplasmic reticulum membrane]
   Genes: SLC1 [YLD2_SCHPO]

421. PA phosphatase (1-16:1, 2-18:1), ER membrane, EC 3.1.3.4
   H2O + phosphatidate (1-16:1, 2-18:1) => phosphate + diglyceride (1-16:1, 2-18:1)  (endoplasmic reticulum membrane)
   Genes: PAH1 [NED1_SCHPO]

422. 1-acyl-sn-glycerol-3-phosphate acyltransferase (1-16:1, 2-18:1), ER membrane (No2)
   8.2305e-06 prot_O42916 [cytoplasm] + pmet_r_2335 [endoplasmic reticulum membrane] => CoA [endoplasmic reticulum membrane] + phosphatidate (1-16:1, 2-18:1) [endoplasmic reticulum membrane]
   Genes: ALE1 [ALE1_SCHPO]

423. glycerol-3-phosphate acyltransferase (16:1), ER membrane (No2)
   0.0030259 prot_P36148 [cytoplasm] + pmet_r_2309 [endoplasmic reticulum membrane] => CoA [endoplasmic reticulum membrane] + 1-acyl-sn-glycerol 3-phosphate (16:1) [endoplasmic reticulum membrane]
   Genes: GPT2 [YKR067W]

424. glycerol-3-phosphate acyltransferase (18:0), ER membrane (No1)
   stearoyl-CoA [endoplasmic reticulum membrane] + glycerol 3-phosphate [endoplasmic reticulum membrane] + 0.0030259 prot_P36148 [cytoplasm] => CoA [endoplasmic reticulum membrane] + 1-acyl-sn-glycerol 3-phosphate (18:0) [endoplasmic reticulum membrane]
   Genes: GPT2 [YKR067W]

425. 1-acyl-sn-glycerol-3-phosphate acyltransferase (1-18:0, 2-16:1), ER membrane (No1)
   palmitoleoyl-CoA(4-) [endoplasmic reticulum membrane] + 1-acyl-sn-glycerol 3-phosphate (18:0) [endoplasmic reticulum membrane] + 8.2305e-06 prot_O42916 [cytoplasm] => CoA [endoplasmic reticulum membrane] + phosphatidate (1-18:0, 2-16:1) [endoplasmic reticulum membrane]
   Genes: ALE1 [ALE1_SCHPO]

426. PA phosphatase (1-18:0, 2-16:1), ER membrane, EC 3.1.3.4
   H2O + phosphatidate (1-18:0, 2-16:1) => phosphate + diglyceride (1-18:0, 2-16:1)  (endoplasmic reticulum membrane)
   Genes: PAH1 [NED1_SCHPO]

427. 1-acyl-sn-glycerol-3-phosphate acyltransferase (1-18:0, 2-18:1), ER membrane (arm)
   oleoyl-CoA + 1-acyl-sn-glycerol 3-phosphate (18:0) => pmet_r_2337  (endoplasmic reticulum membrane)
   Genes: SLC1 [YLD2_SCHPO] or ALE1 [ALE1_SCHPO]

428. 1-acyl-sn-glycerol-3-phosphate acyltransferase (1-18:0, 2-18:1), ER membrane (No1)
   0.0037037 prot_Q9US20 [cytoplasm] + pmet_r_2337 [endoplasmic reticulum membrane] => CoA [endoplasmic reticulum membrane] + phosphatidate (1-18:0, 2-18:1) [endoplasmic reticulum membrane]
   Genes: SLC1 [YLD2_SCHPO]

429. PA phosphatase (1-18:0, 2-18:1), ER membrane, EC 3.1.3.4
   H2O + phosphatidate (1-18:0, 2-18:1) => phosphate + diglyceride (1-18:0, 2-18:1)  (endoplasmic reticulum membrane)
   Genes: PAH1 [NED1_SCHPO]

430. 1-acyl-sn-glycerol-3-phosphate acyltransferase (1-18:0, 2-18:1), ER membrane (No2)
   8.2305e-06 prot_O42916 [cytoplasm] + pmet_r_2337 [endoplasmic reticulum membrane] => CoA [endoplasmic reticulum membrane] + phosphatidate (1-18:0, 2-18:1) [endoplasmic reticulum membrane]
   Genes: ALE1 [ALE1_SCHPO]

431. glycerol-3-phosphate acyltransferase (18:1), ER membrane (No1)
   oleoyl-CoA [endoplasmic reticulum membrane] + glycerol 3-phosphate [endoplasmic reticulum membrane] + 0.0030259 prot_P36148 [cytoplasm] => CoA [endoplasmic reticulum membrane] + 1-acyl-sn-glycerol 3-phosphate (18:1) [endoplasmic reticulum membrane]
   Genes: GPT2 [YKR067W]

432. 1-acyl-sn-glycerol-3-phosphate acyltransferase (1-18:1, 2-16:1), ER membrane (No1)
   palmitoleoyl-CoA(4-) [endoplasmic reticulum membrane] + 1-acyl-sn-glycerol 3-phosphate (18:1) [endoplasmic reticulum membrane] + 8.2305e-06 prot_O42916 [cytoplasm] => CoA [endoplasmic reticulum membrane] + phosphatidate (1-18:1, 2-16:1) [endoplasmic reticulum membrane]
   Genes: ALE1 [ALE1_SCHPO]

433. PA phosphatase (1-18:1, 2-16:1), ER membrane, EC 3.1.3.4
   H2O + phosphatidate (1-18:1, 2-16:1) => phosphate + diglyceride (1-18:1, 2-16:1)  (endoplasmic reticulum membrane)
   Genes: PAH1 [NED1_SCHPO]

434. 1-acyl-sn-glycerol-3-phosphate acyltransferase (1-18:1, 2-18:1), ER membrane (arm)
   oleoyl-CoA + 1-acyl-sn-glycerol 3-phosphate (18:1) => pmet_r_2339  (endoplasmic reticulum membrane)
   Genes: SLC1 [YLD2_SCHPO] or ALE1 [ALE1_SCHPO]

435. 1-acyl-sn-glycerol-3-phosphate acyltransferase (1-18:1, 2-18:1), ER membrane (No1)
   0.0037037 prot_Q9US20 [cytoplasm] + pmet_r_2339 [endoplasmic reticulum membrane] => CoA [endoplasmic reticulum membrane] + phosphatidate (1-18:1, 2-18:1) [endoplasmic reticulum membrane]
   Genes: SLC1 [YLD2_SCHPO]

436. PA phosphatase (1-18:1, 2-18:1), ER membrane, EC 3.1.3.4
   H2O + phosphatidate (1-18:1, 2-18:1) => phosphate + diglyceride (1-18:1, 2-18:1)  (endoplasmic reticulum membrane)
   Genes: PAH1 [NED1_SCHPO]

437. 1-acyl-sn-glycerol-3-phosphate acyltransferase (1-18:1, 2-18:1), ER membrane (No2)
   8.2305e-06 prot_O42916 [cytoplasm] + pmet_r_2339 [endoplasmic reticulum membrane] => CoA [endoplasmic reticulum membrane] + phosphatidate (1-18:1, 2-18:1) [endoplasmic reticulum membrane]
   Genes: ALE1 [ALE1_SCHPO]

438. dihydroxyacetone phosphate acyltransferase (16:0), ER membrane (arm)
   palmitoyl-CoA + dihydroxyacetone phosphate => pmet_r_2312  (endoplasmic reticulum membrane)
   Genes: SCT1 [YOL4_SCHPO] or GPT2 [YKR067W]

439. dihydroxyacetone phosphate acyltransferase (16:0), ER membrane (No1)
   0.0017361 prot_Q9P7P0 [cytoplasm] + pmet_r_2312 [endoplasmic reticulum membrane] => CoA [endoplasmic reticulum membrane] + acylglycerone phosphate (16:0) [endoplasmic reticulum membrane]
   Genes: SCT1 [YOL4_SCHPO]

440. dihydroxyacetone phosphate acyltransferase (16:0), ER membrane (No2)
   0.0030259 prot_P36148 [cytoplasm] + pmet_r_2312 [endoplasmic reticulum membrane] => CoA [endoplasmic reticulum membrane] + acylglycerone phosphate (16:0) [endoplasmic reticulum membrane]
   Genes: GPT2 [YKR067W]

441. dihydroxyacetone phosphate acyltransferase (16:1), ER membrane (arm)
   palmitoleoyl-CoA(4-) + dihydroxyacetone phosphate => pmet_r_2313  (endoplasmic reticulum membrane)
   Genes: SCT1 [YOL4_SCHPO] or GPT2 [YKR067W]

442. dihydroxyacetone phosphate acyltransferase (16:1), ER membrane (No1)
   5.8851e-06 prot_Q9P7P0 [cytoplasm] + pmet_r_2313 [endoplasmic reticulum membrane] => CoA [endoplasmic reticulum membrane] + acylglycerone phosphate (16:1) [endoplasmic reticulum membrane]
   Genes: SCT1 [YOL4_SCHPO]

443. dihydroxyacetone phosphate acyltransferase (16:1), ER membrane (No2)
   0.0030259 prot_P36148 [cytoplasm] + pmet_r_2313 [endoplasmic reticulum membrane] => CoA [endoplasmic reticulum membrane] + acylglycerone phosphate (16:1) [endoplasmic reticulum membrane]
   Genes: GPT2 [YKR067W]

444. dihydroxyacetone phosphate acyltransferase (18:0), ER membrane (No1)
   stearoyl-CoA [endoplasmic reticulum membrane] + dihydroxyacetone phosphate [endoplasmic reticulum membrane] + 0.0030259 prot_P36148 [cytoplasm] => CoA [endoplasmic reticulum membrane] + acylglycerone phosphate (18:0) [endoplasmic reticulum membrane]
   Genes: GPT2 [YKR067W]

445. dihydroxyacetone phosphate acyltransferase (18:1), ER membrane (No1)
   oleoyl-CoA [endoplasmic reticulum membrane] + dihydroxyacetone phosphate [endoplasmic reticulum membrane] + 0.0030259 prot_P36148 [cytoplasm] => CoA [endoplasmic reticulum membrane] + acylglycerone phosphate (18:1) [endoplasmic reticulum membrane]
   Genes: GPT2 [YKR067W]

446. glycerol-3-phosphate acyltransferase (16:0), lipid particle (No1)
   glycerol 3-phosphate [lipid particle] + palmitoyl-CoA [lipid particle] + 0.0030259 prot_P36148 [cytoplasm] => CoA [lipid particle] + 1-acyl-sn-glycerol 3-phosphate (16:0) [lipid particle]
   Genes: GPT2 [YKR067W]

447. 1-acyl-sn-glycerol-3-phosphate acyltransferase (1-16:0, 2-18:1), lipid particle (arm)
   oleoyl-CoA + 1-acyl-sn-glycerol 3-phosphate (16:0) => pmet_r_2340  (lipid particle)
   Genes: SLC1 [YLD2_SCHPO] or TGL4 [YEX5_SCHPO] or TGL5 [YOR081C]

448. 1-acyl-sn-glycerol-3-phosphate acyltransferase (1-16:0, 2-18:1), lipid particle (No1)
   0.0037037 prot_Q9US20 [cytoplasm] + pmet_r_2340 [lipid particle] => CoA [lipid particle] + phosphatidate (1-16:0, 2-18:1) [lipid particle]
   Genes: SLC1 [YLD2_SCHPO]

449. 1-acyl-sn-glycerol-3-phosphate acyltransferase (1-16:0, 2-18:1), lipid particle (No2)
   pmet_r_2340 [lipid particle] + 2.05e-05 prot_Q9Y827 [cytoplasm] => CoA [lipid particle] + phosphatidate (1-16:0, 2-18:1) [lipid particle]
   Genes: TGL4 [YEX5_SCHPO]

450. 1-acyl-sn-glycerol-3-phosphate acyltransferase (1-16:0, 2-18:1), lipid particle (No3)
   pmet_r_2340 [lipid particle] + 5.623e-07 prot_Q12043 [cytoplasm] => CoA [lipid particle] + phosphatidate (1-16:0, 2-18:1) [lipid particle]
   Genes: TGL5 [YOR081C]

451. glycerol-3-phosphate acyltransferase (16:1), lipid particle (No1)
   glycerol 3-phosphate [lipid particle] + palmitoleoyl-CoA(4-) [lipid particle] + 0.0030259 prot_P36148 [cytoplasm] => CoA [lipid particle] + 1-acyl-sn-glycerol 3-phosphate (16:1) [lipid particle]
   Genes: GPT2 [YKR067W]

452. 1-acyl-sn-glycerol-3-phosphate acyltransferase (1-16:1, 2-18:1), lipid particle (arm)
   oleoyl-CoA + 1-acyl-sn-glycerol 3-phosphate (16:1) => pmet_r_2341  (lipid particle)
   Genes: SLC1 [YLD2_SCHPO] or TGL4 [YEX5_SCHPO] or TGL5 [YOR081C]

453. 1-acyl-sn-glycerol-3-phosphate acyltransferase (1-16:1, 2-18:1), lipid particle (No1)
   0.0037037 prot_Q9US20 [cytoplasm] + pmet_r_2341 [lipid particle] => CoA [lipid particle] + phosphatidate (1-16:1, 2-18:1) [lipid particle]
   Genes: SLC1 [YLD2_SCHPO]

454. 1-acyl-sn-glycerol-3-phosphate acyltransferase (1-16:1, 2-18:1), lipid particle (No2)
   2.05e-05 prot_Q9Y827 [cytoplasm] + pmet_r_2341 [lipid particle] => CoA [lipid particle] + phosphatidate (1-16:1, 2-18:1) [lipid particle]
   Genes: TGL4 [YEX5_SCHPO]

455. 1-acyl-sn-glycerol-3-phosphate acyltransferase (1-16:1, 2-18:1), lipid particle (No3)
   5.623e-07 prot_Q12043 [cytoplasm] + pmet_r_2341 [lipid particle] => CoA [lipid particle] + phosphatidate (1-16:1, 2-18:1) [lipid particle]
   Genes: TGL5 [YOR081C]

456. glycerol-3-phosphate acyltransferase (18:0), lipid particle (No1)
   glycerol 3-phosphate [lipid particle] + stearoyl-CoA [lipid particle] + 0.0030259 prot_P36148 [cytoplasm] => CoA [lipid particle] + 1-acyl-sn-glycerol 3-phosphate (18:0) [lipid particle]
   Genes: GPT2 [YKR067W]

457. 1-acyl-sn-glycerol-3-phosphate acyltransferase (1-18:0, 2-18:1), lipid particle (arm)
   oleoyl-CoA + 1-acyl-sn-glycerol 3-phosphate (18:0) => pmet_r_2342  (lipid particle)
   Genes: SLC1 [YLD2_SCHPO] or TGL4 [YEX5_SCHPO] or TGL5 [YOR081C]

458. 1-acyl-sn-glycerol-3-phosphate acyltransferase (1-18:0, 2-18:1), lipid particle (No1)
   0.0037037 prot_Q9US20 [cytoplasm] + pmet_r_2342 [lipid particle] => CoA [lipid particle] + phosphatidate (1-18:0, 2-18:1) [lipid particle]
   Genes: SLC1 [YLD2_SCHPO]

459. 1-acyl-sn-glycerol-3-phosphate acyltransferase (1-18:0, 2-18:1), lipid particle (No2)
   2.05e-05 prot_Q9Y827 [cytoplasm] + pmet_r_2342 [lipid particle] => CoA [lipid particle] + phosphatidate (1-18:0, 2-18:1) [lipid particle]
   Genes: TGL4 [YEX5_SCHPO]

460. 1-acyl-sn-glycerol-3-phosphate acyltransferase (1-18:0, 2-18:1), lipid particle (No3)
   5.623e-07 prot_Q12043 [cytoplasm] + pmet_r_2342 [lipid particle] => CoA [lipid particle] + phosphatidate (1-18:0, 2-18:1) [lipid particle]
   Genes: TGL5 [YOR081C]

461. glycerol-3-phosphate acyltransferase (18:1), lipid particle (No1)
   glycerol 3-phosphate [lipid particle] + oleoyl-CoA [lipid particle] + 0.0030259 prot_P36148 [cytoplasm] => CoA [lipid particle] + 1-acyl-sn-glycerol 3-phosphate (18:1) [lipid particle]
   Genes: GPT2 [YKR067W]

462. 1-acyl-sn-glycerol-3-phosphate acyltransferase (1-18:1, 2-18:1), lipid particle (arm)
   oleoyl-CoA + 1-acyl-sn-glycerol 3-phosphate (18:1) => pmet_r_2343  (lipid particle)
   Genes: SLC1 [YLD2_SCHPO] or TGL4 [YEX5_SCHPO] or TGL5 [YOR081C]

463. 1-acyl-sn-glycerol-3-phosphate acyltransferase (1-18:1, 2-18:1), lipid particle (No1)
   0.0037037 prot_Q9US20 [cytoplasm] + pmet_r_2343 [lipid particle] => CoA [lipid particle] + phosphatidate (1-18:1, 2-18:1) [lipid particle]
   Genes: SLC1 [YLD2_SCHPO]

464. 1-acyl-sn-glycerol-3-phosphate acyltransferase (1-18:1, 2-18:1), lipid particle (No2)
   2.05e-05 prot_Q9Y827 [cytoplasm] + pmet_r_2343 [lipid particle] => CoA [lipid particle] + phosphatidate (1-18:1, 2-18:1) [lipid particle]
   Genes: TGL4 [YEX5_SCHPO]

465. 1-acyl-sn-glycerol-3-phosphate acyltransferase (1-18:1, 2-18:1), lipid particle (No3)
   5.623e-07 prot_Q12043 [cytoplasm] + pmet_r_2343 [lipid particle] => CoA [lipid particle] + phosphatidate (1-18:1, 2-18:1) [lipid particle]
   Genes: TGL5 [YOR081C]

466. dihydroxyacetone phosphate acyltransferase (16:0), lipid particle (No1)
   dihydroxyacetone phosphate [lipid particle] + palmitoyl-CoA [lipid particle] + 0.0030259 prot_P36148 [cytoplasm] => CoA [lipid particle] + acylglycerone phosphate (16:0) [lipid particle]
   Genes: GPT2 [YKR067W]

467. dihydroxyacetone phosphate acyltransferase (16:1), lipid particle (No1)
   dihydroxyacetone phosphate [lipid particle] + palmitoleoyl-CoA(4-) [lipid particle] + 0.0030259 prot_P36148 [cytoplasm] => CoA [lipid particle] + acylglycerone phosphate (16:1) [lipid particle]
   Genes: GPT2 [YKR067W]